Ectoine biosynthesis in Virgibacillus phasianinus

Class: Amine and polyamine biosynthesis. Proteins placed by automatic annotation (unreviewed entries).

Sub-pathway: L-ectoine from L-aspartate 4-semialdehyde
Step 1 of 3: diaminobutyrate--2-oxoglutarate transaminase (EC 2.6.1.76). Genes: ectB (CFK37_17525, A0A220U6S5), CFK37_18805 (A0A220U7H5)
  L-2,4-diaminobutanoate + 2-oxoglutarate = L-aspartate 4-semialdehyde + L-glutamate [RHEA:11160]
Step 2 of 3: diaminobutyrate acetyltransferase (EC 2.3.1.178). Genes: ectA (CFK37_17530, A0A220U6W0)
  L-2,4-diaminobutanoate + acetyl-CoA = (2S)-4-acetamido-2-aminobutanoate + CoA + H(+) [RHEA:16901]
Step 3 of 3: ectoine synthase (EC 4.2.1.108). Genes: ectC (CFK37_17520, A0A220U6Q2)
  (2S)-4-acetamido-2-aminobutanoate = L-ectoine + H2O [RHEA:17281]
